A KEGG organism pathway
Organism: Vagococcus lutrae (Prokaryotes > Bacteria > Bacilli > Vagococcus)
The steps and any description are KEGG's general ones. This genome's genes are matched to them by orthology.
Only part of this genome's gene assignments is listed here.

[Reactions]
* 1D-myo-Inositol 3-phosphate => myo-Inositol. 1D-myo-Inositol 3-phosphate + H2O <=> myo-Inositol + Orthophosphate (R01187, EC 3.1.3.25). Catalysed by myo-inositol-1(or 4)-monophosphatase: M2919_05495.
* Inositol 1-phosphate => myo-Inositol. Inositol 1-phosphate + H2O <=> myo-Inositol + Orthophosphate (R01185, EC 3.1.3.25). Catalysed by myo-inositol-1(or 4)-monophosphatase: M2919_05495.
* myo-Inositol <=> 2,4,6/3,5-Pentahydroxycyclohexanone. myo-Inositol + NAD+ <=> 2,4,6/3,5-Pentahydroxycyclohexanone + NADH + H+ (R01183, EC 1.1.1.18). Catalysed by myo-inositol 2-dehydrogenase / D-chiro-inositol 1-dehydrogenase: iolG (M2919_04940), iolG (M2919_04955).
* 2,4,6/3,5-Pentahydroxycyclohexanone <=> 3D-3,5/4-Trihydroxycyclohexane-1,2-dione. 2,4,6/3,5-Pentahydroxycyclohexanone <=> 3D-3,5/4-Trihydroxycyclohexane-1,2-dione + H2O (R02782, EC 4.2.1.44). Catalysed by inosose dehydratase: iolE (M2919_04950).
* 2-Deoxy-5-keto-D-gluconic acid => 2-Deoxy-5-keto-D-gluconic acid 6-phosphate. 2-Deoxy-5-keto-D-gluconic acid + ATP <=> 2-Deoxy-5-keto-D-gluconic acid 6-phosphate + ADP (R05661, EC 2.7.1.92). Catalysed by 5-dehydro-2-deoxygluconokinase: iolC (M2919_04965).
* 3-Oxopropanoate => Acetyl-CoA. 3-Oxopropanoate + CoA + NAD+ <=> Acetyl-CoA + CO2 + NADH + H+ (R00705, EC 1.2.1.18, 1.2.1.27). Catalysed by malonate-semialdehyde dehydrogenase (acetylating) / methylmalonate-semialdehyde dehydrogenase: M2919_01955.
* 3-Oxopropanoate => Acetyl-CoA. 3-Oxopropanoate + CoA + NADP+ <=> Acetyl-CoA + CO2 + NADPH + H+ (R00706, EC 1.2.1.18). Catalysed by malonate-semialdehyde dehydrogenase (acetylating) / methylmalonate-semialdehyde dehydrogenase: M2919_01955.
* Glycerone phosphate => D-Glyceraldehyde 3-phosphate. D-Glyceraldehyde 3-phosphate <=> Glycerone phosphate (R01015, EC 5.3.1.1). Catalysed by triosephosphate isomerase (TIM): tpiA (M2919_02125).
* myo-Inositol 4-phosphate => myo-Inositol. myo-Inositol 4-phosphate + H2O <=> myo-Inositol + Orthophosphate (R01186, EC 3.1.3.25). Catalysed by myo-inositol-1(or 4)-monophosphatase: M2919_05495.
* 1D-chiro-Inositol <=> 1-Keto-D-chiro-inositol. 1D-chiro-Inositol + NAD+ <=> 1-Keto-D-chiro-inositol + NADH + H+ (R09951, EC 1.1.1.369). Catalysed by myo-inositol 2-dehydrogenase / D-chiro-inositol 1-dehydrogenase: iolG.

The pathway described above: Inositol phosphate metabolism - Vagococcus lutrae
KEGG pathway vlu00562
Class: Metabolism > Carbohydrate metabolism
